Organism: Alishewanella jeotgali KCTC 22429. Proteins placed by automatic annotation (unreviewed entries).

Sub-pathway: dimethylallyl diphosphate from (2E)-4-hydroxy-3-methylbutenyl diphosphate
Step 1 of 1: 4-hydroxy-3-methylbut-2-enyl diphosphate reductase (EC 1.17.7.4). Genes: ispH (AJE_05156, H3ZCF8)
  dimethylallyl diphosphate + 2 oxidized [2Fe-2S]-[ferredoxin] + H2O = (2E)-4-hydroxy-3-methylbut-2-enyl diphosphate + 2 reduced [2Fe-2S]-[ferredoxin] + 2 H(+) [RHEA:24825]
  isopentenyl diphosphate + 2 oxidized [2Fe-2S]-[ferredoxin] + H2O = (2E)-4-hydroxy-3-methylbut-2-enyl diphosphate + 2 reduced [2Fe-2S]-[ferredoxin] + 2 H(+) [RHEA:24488]

Pathway: dimethylallyl diphosphate biosynthesis (isoprenoid biosynthesis) in Alishewanella jeotgali KCTC 22429.
